A KEGG organism pathway
Organism: Pipistrellus kuhlii (Kuhl's pipistrelle) (Eukaryotes > Animals > Mammals > Chiroptera)
The steps and any description are KEGG's general ones. This genome's genes are matched to them by orthology.

Genes:
- DYNC1H1 (118704248): cytoplasmic dynein 1 heavy chain 1 [K10413]
- DYNC2H1 (118712802): cytoplasmic dynein 2 heavy chain 1 isoform X1 [K10414]
- DYNC1I1 (118714273): cytoplasmic dynein 1 intermediate chain 1 isoform X1 [K10415]
- DYNC1I2 (118709647): cytoplasmic dynein 1 intermediate chain 2 isoform X1 [K10415]
- DYNC1LI2 (118720989): cytoplasmic dynein 1 light intermediate chain 2 isoform X1 [K10416]
- DYNC1LI1 (118715439): cytoplasmic dynein 1 light intermediate chain 1 isoform X1 [K10416]
- DYNC2LI1 (118717296): cytoplasmic dynein 2 light intermediate chain 1 isoform X1 [K10417]
- DYNLL2 (118728075): dynein light chain 2, cytoplasmic [K10418]
- 118729519: LOW QUALITY PROTEIN: dynein light chain 1, cytoplasmic-like [K10418]
- 118731176: dynein light chain 1, cytoplasmic-like [K10418]
- DYNLL1 (118725531): dynein light chain 1, cytoplasmic [K10418]
- DYNLRB2 (118720731): dynein light chain roadblock-type 2 [K10419]
- 118703263: dynein light chain roadblock-type 1 [K10419]
- DYNLT1 (118705167): dynein light chain Tctex-type 1 isoform X1 [K10420]
- 118726358: dynein light chain Tctex-type 1-like [K10420]
- DYNLT3 (118702362): dynein light chain Tctex-type 3 [K10420]
- DYNLT2 (118712092): tctex1 domain-containing protein 3 isoform X1 [K25419]
- DYNLT4 (118723734): tctex1 domain-containing protein 4 [K25420]
- DYNLT5 (118722856): tctex1 domain-containing protein 1 [K25421]
- DNAH5 (118703538): dynein heavy chain 5, axonemal isoform X1 [K10408]
- DNAH14 (118727592): dynein heavy chain 14, axonemal [K10408]
- DNAH17 (118704581): dynein heavy chain 17, axonemal [K10408]
- DNAH8 (118705872): dynein heavy chain 8, axonemal [K10408]
- DNAH11 (118714571): dynein heavy chain 11, axonemal [K10408]
- DNAH12 (118715093): dynein heavy chain 12, axonemal [K10408]
- DNAH1 (118715161): dynein heavy chain 1, axonemal [K10408]
- DNAH3 (118731486): LOW QUALITY PROTEIN: dynein heavy chain 3, axonemal [K10408]
- DNAH7 (118709815): dynein heavy chain 7, axonemal [K10408]
- DNAH6 (118717599): dynein heavy chain 6, axonemal [K10408]
- DNAH10 (118710450): dynein heavy chain 10, axonemal [K10408]
- DNAH9 (118726780): dynein heavy chain 9, axonemal [K10408]
- DNAH2 (118726845): dynein heavy chain 2, axonemal isoform X1 [K10408]
- DNAI1 (118716390): dynein intermediate chain 1, axonemal [K10409]
- DNAI2 (118732259): dynein intermediate chain 2, axonemal [K11143]
- DNAI3 (118722810): WD repeat-containing protein 63 [K24722]
- DNAI4 (118724146): LOW QUALITY PROTEIN: WD repeat-containing protein 78 [K24723]
- DNALI1 (118724280): axonemal dynein light intermediate polypeptide 1 isoform X1 [K10410]
- DNAL1 (118715530): dynein light chain 1, axonemal [K10411]
- DNAL4 (118729862): dynein light chain 4, axonemal [K10412]
- DCTN1 (118717554): dynactin subunit 1 isoform X1 [K04648]
- DCTN2 (118730270): dynactin subunit 2 isoform X1 [K10424]
- DCTN3 (118716387): dynactin subunit 3 [K10425]
- DCTN4 (118711505): dynactin subunit 4 isoform X1 [K10426]
- DCTN5 (118731595): dynactin subunit 5 [K10427]
- DCTN6 (118730362): dynactin subunit 6 isoform X1 [K10428]
- ACTR1B (118727929): beta-centractin isoform X1 [K16575]
- ACTR1A (118718917): alpha-centractin isoform X1 [K16575]
- ACTR10 (118717384): actin-related protein 10 [K16576]
- CAPZA2 (118711742): F-actin-capping protein subunit alpha-2 [K10364]
- CAPZA3 (118730596): F-actin-capping protein subunit alpha-3 [K10364]
- CAPZA1 (118727119): F-actin-capping protein subunit alpha-1 [K10364]
- CAPZB (118724893): F-actin-capping protein subunit beta isoform X1 [K10365]
- BICDL1 (118725403): BICD family-like cargo adapter 1 isoform X1 [K16756]
- BICDL2 (118703162): BICD family-like cargo adapter 2 isoform X1 [K16756]
- HOOK3 (118729219): protein Hook homolog 3 isoform X1 [K16536]
- TUBA1B (118728759): tubulin alpha-1B chain [K07374]
- TUBA1A (118728760): tubulin alpha-1A chain [K07374]
- 118728863: tubulin alpha-1C chain [K07374]
- TUBA8 (118729376): tubulin alpha-4 chain isoform X1 [K07374]
- 118714290: tubulin alpha-1C chain-like [K07374]
- TUBAL3 (118731844): tubulin alpha chain-like 3 [K07374]
- 118709593: tubulin alpha-1D chain-like [K07374]
- 118725584: LOW QUALITY PROTEIN: tubulin alpha-3 chain-like [K07374]
- 118725585: tubulin alpha-3 chain-like [K07374]
- 118702746: tubulin alpha-1C chain-like [K07374]
- TUBB (118714072): tubulin beta chain [K07375]
- TUBB4B (118707037): LOW QUALITY PROTEIN: tubulin beta-4B chain [K07375]
- TUBB4A (118731426): tubulin beta-4A chain isoform X1 [K07375]
- TUBB6 (118707326): tubulin beta-6 chain isoform X1 [K07375]
- 118723429: tubulin beta-2B chain [K07375]
- 118724463: tubulin beta-2B chain isoform X1 [K07375]
- TUBB1 (118708731): tubulin beta-1 chain [K07375]
- TUBB3 (118710118): tubulin beta-3 chain [K07375]
- 118726263: tubulin gamma-1 chain isoform X1 [K10389]
- TUBG2 (118726265): tubulin gamma-2 chain isoform X1 [K10389]
- TUBD1 (118726542): tubulin delta chain isoform X1 [K10390]
- TUBE1 (118705846): tubulin epsilon chain [K10391]
- KIF5B (118727799): kinesin-1 heavy chain [K10396; EC 5.6.1.3]
- KIF5A (118730259): kinesin heavy chain [K10396; EC 5.6.1.3]
- KIF5C (118709288): kinesin heavy chain [K10396; EC 5.6.1.3]
- KLC4 (118705242): kinesin light chain 4 [K10407]
- KLC3 (118706825): kinesin light chain 3 isoform X1 [K10407]
- KLC2 (118706876): kinesin light chain 2 isoform X1 [K10407]
- KLC1 (118715874): kinesin light chain 1 isoform X1 [K10407]
- KIF3A (118711585): kinesin-like protein KIF3A isoform X1 [K10394]
- KIF3B (118707922): kinesin-like protein KIF3B [K20196]
- KIFAP3 (118721690): kinesin-associated protein 3 isoform X1 [K25388]
- KIF3C (118717223): kinesin-like protein KIF3C isoform X1 [K20197]
- KIF17 (118722389): kinesin-like protein KIF17 isoform X1 [K20198]
- KIF1B (118732042): kinesin-like protein KIF1B isoform X1 [K10392]
- KIF1A (118709977): kinesin-like protein KIF1A isoform X1 [K10392]
- KIF1C (118726999): kinesin-like protein KIF1C isoform X1 [K10392]
- KIF13A (118724612): kinesin-like protein KIF13A isoform X1 [K17914]
- KIF13B (118710817): kinesin-like protein KIF13B isoform X1 [K17914]
- KIF14 (118720352): kinesin-like protein KIF14 [K17915]
- KIF16B (118707490): kinesin-like protein KIF16B isoform X1 [K17916]
- STARD9 (118722791): stAR-related lipid transfer protein 9 isoform X1 [K16491]
- KIF4A (118704117): chromosome-associated kinesin KIF4A isoform X1 [K10395]
- 118705709: chromosome-associated kinesin KIF4A-like [K10395]
- KIF7 (118706340): LOW QUALITY PROTEIN: kinesin-like protein KIF7 [K18806]
- KIF21B (118721889): kinesin-like protein KIF21B [K24185]
- KIF21A (118730884): kinesin-like protein KIF21A isoform X1 [K24185]
- KIF27 (118716442): kinesin-like protein KIF27 isoform X1 [K24186]
- KIF11 (118719292): kinesin-like protein KIF11 isoform X1 [K10398]
- KIF20B (118719277): kinesin-like protein KIF20B isoform X1 [K10402]
- KIF20A (118710704): kinesin-like protein KIF20A [K10402]
- KIF23 (118718672): kinesin-like protein KIF23 isoform X1 [K17387]
- CENPE (118703299): centromere-associated protein E isoform X1 [K11498]
- KIF18A (118713186): kinesin-like protein KIF18A [K10401]
- KIF18B (118726464): kinesin-like protein KIF18B [K26156]
- KIF19 (118702072): kinesin-like protein KIF19 isoform X1 [K26157]
- KIF6 (118706134): kinesin-like protein KIF6 [K10397]
- KIF9 (118714789): kinesin-like protein KIF9 [K10397]
- 118704846: kinesin-like protein KIF22 [K10403]
- 118704869: kinesin-like protein KIF22 [K10403]
- KIF26B (118727601): kinesin-like protein KIF26B [K10404]
- KIF26A (118715868): kinesin-like protein KIF26A [K10404]
- KIF12 (118704386): kinesin-like protein KIF12 [K10399]
- KIF15 (118715562): kinesin-like protein KIF15 [K10400]
- KIF2B (118728062): kinesin-like protein KIF2B [K10393]
- KIF2C (118723636): kinesin-like protein KIF2C isoform X1 [K10393]
- KIF24 (118716392): kinesin-like protein KIF24 isoform X1 [K10393]
- KIF2A (118702756): kinesin-like protein KIF2A isoform X1 [K10393]
- KIFC1 (118705653): kinesin-like protein KIFC1 isoform X1 [K10405; EC 5.6.1.4]
- KIFC3 (118720409): kinesin-like protein KIFC3 isoform X1 [K10406]
- KIFC2 (118710142): kinesin-like protein KIFC2 isoform X1 [K10406]
- KIF25 (118712099): LOW QUALITY PROTEIN: kinesin-like protein KIF25 [K18627]
- MYO1G (118720333): unconventional myosin-Ig [K10356]
- MYO1D (118728057): unconventional myosin-Id isoform X1 [K10356]
- MYO1E (118720401): unconventional myosin-Ie isoform X1 [K10356]
- MYO1A (118729233): unconventional myosin-Ia isoform X1 [K10356]
- MYO1B (118709481): unconventional myosin-Ib isoform X1 [K10356]
- MYO1H (118725718): unconventional myosin-Ih [K10356]
- MYO1F (118725826): unconventional myosin-If isoform X1 [K10356]
- MYO1C (118702577): unconventional myosin-Ic isoform X1 [K10356]
- MYO3A (118731564): myosin-IIIa [K08834; EC 2.7.11.1]
- MYO3B (118709811): myosin-IIIb isoform X1 [K08834; EC 2.7.11.1]
- MYO5A (118721056): unconventional myosin-Va isoform X1 [K10357]
- MYO5C (118721107): unconventional myosin-Vc [K10357]
- MYO5B (118708027): unconventional myosin-Vb isoform X1 [K10357]
- MYO6 (118705582): unconventional myosin-VI isoform X1 [K10358]
- MYO7A (118713673): unconventional myosin-VIIa [K10359]
- MYO7B (118720381): LOW QUALITY PROTEIN: unconventional myosin-VIIb [K21868]
- MYO9A (118729532): unconventional myosin-IXa isoform X1 [K10360]
- MYO9B (118706594): unconventional myosin-IXb isoform X1 [K10360]
- MYO10 (118703808): unconventional myosin-X isoform X1 [K12559]
- MYO15B (118704453): myosin XVB [K10361]
- MYO15A (118727027): unconventional myosin-XV [K10361]
- MYO16 (118730296): unconventional myosin-XVI [K17481]
- MYO18B (118725534): unconventional myosin-XVIIIb [K10362]
- MYO18A (118702595): unconventional myosin-XVIIIa isoform X1 [K10362]
- MYO19 (118726266): unconventional myosin-XIX isoform X1 [K25838]
- MYH15 (118722949): LOW QUALITY PROTEIN: myosin-15 [K24220]
- MYH7B (118707344): myosin-7B [K24220]
- 118726888: myosin-1 [K24220]
- 118726889: myosin-2 isoform X1 [K24220]
- 118726890: myosin-3 [K24220]
- 118726891: myosin-8 [K24220]
- 118726892: myosin-4 [K24220]
- 118726915: myosin-13 [K24220]
- 118725393: myosin-6 isoform X1 [K17751]
- MYH11 (118703959): myosin-11 isoform X1 [K10352]
- MYH9 (118730690): LOW QUALITY PROTEIN: myosin-9 [K10352]
- MYH10 (118726887): myosin-10 isoform X1 [K10352]
- MYH14 (118718827): myosin-14 isoform X1 [K10352]
- MYL1 (118709027): myosin light chain 1/3, skeletal muscle isoform isoform X1 [K05738]
- MYL3 (118714797): myosin light chain 3 isoform X1 [K12749]
- MYL4 (118726331): myosin light chain 4 [K12750]
- MYL6B (118729438): myosin light chain 6B isoform X1 [K12751]
- MYL6 (118729439): myosin light polypeptide 6 isoform X1 [K12751]
- MYL2 (118725474): myosin regulatory light chain 2, ventricular/cardiac muscle isoform [K10351]
- MYL5 (118707132): LOW QUALITY PROTEIN: myosin light chain 5 [K12753]
- MYL7 (118717996): myosin regulatory light chain 2, atrial isoform isoform X1 [K12754]
- MYL9 (118707702): myosin regulatory light polypeptide 9 [K12755]
- MYL10 (118702716): myosin regulatory light chain 10 isoform X1 [K12756]
- 118708329: myosin regulatory light polypeptide 9 isoform X1 [K12757]
- 118708330: myosin regulatory light chain 12B isoform X1 [K12757]
- MYL11 (118704821): myosin regulatory light chain 2, skeletal muscle isoform [K12758]
- ACTA1 (118710309): actin, alpha skeletal muscle [K10354]
- ACTA2 (118719269): actin, aortic smooth muscle [K12313]
- ACTC1 (118723947): actin, alpha cardiac muscle 1 [K12314]
- ACTG2 (118717547): actin, gamma-enteric smooth muscle [K12315]
- ACTG1 (118704529): actin, cytoplasmic 2 [K05692]
- ACTB (118710780): actin, cytoplasmic 1 [K05692]
- TNNC1 (118715154): troponin C, slow skeletal and cardiac muscles isoform X1 [K05865]
- TNNI1 (118722260): troponin I, slow skeletal muscle [K10371]
- TNNT1 (118715914): troponin T, slow skeletal muscle [K10372]
- 118708371: LOW QUALITY PROTEIN: troponin C, skeletal muscle-like [K12042]
- 118708373: troponin C, skeletal muscle [K12042]
- 118708374: troponin C, skeletal muscle-like [K12042]
- TNNT3 (118713965): troponin T, fast skeletal muscle isoform X1 [K12046]
- TNNI3 (118715922): troponin I, cardiac muscle [K12044]
- TNNT2 (118722259): troponin T, cardiac muscle [K12045]
- TPM2 (118716335): tropomyosin beta chain isoform X1 [K10374]
- TPM3 (118721123): tropomyosin alpha-3 chain isoform X1 [K09290]
- TPM4 (118706576): tropomyosin alpha-4 chain isoform X1 [K10375]

The pathway described above: Motor proteins - Pipistrellus kuhlii (Kuhl's pipistrelle)
KEGG pathway pkl04814
Class: Cellular Processes > Cell motility
